One subsystem of EMBL GEMs Mycobacterium sinense E1572, a genome-scale metabolic model of Mycobacterium sinense E1572: 7 reactions and 9 genes.
The model file names no subsystems; reactions are grouped by the subsystem or pathway that their identifiers have in BiGG, VMH, KEGG or MetaCyc, so a group may be only a fragment of its pathway.

1. Alanine racemase, EC 5.1.1.1
   L-Alanine ⇌ D-Alanine  (cytosol)
   Genes: WP_064921392.1

2. D-Amino acid dehydrogenase, EC 1.4.99.1
   D-Alanine + Flavin adenine dinucleotide oxidized + H2O → Flavin adenine dinucleotide reduced + Ammonium + Pyruvate  (cytosol)
   Genes: WP_064922257.1

3. L-alanine transaminase, EC 2.6.1.2
   2-Oxoglutarate + L-Alanine ⇌ L-Glutamate + Pyruvate  (cytosol)
   Genes: WP_082952746.1

4. Aspartate transaminase, EC 2.6.1.1
   2-Oxoglutarate + L-Aspartate ⇌ L-Glutamate + Oxaloacetate  (cytosol)
   Genes: WP_064921014.1 or WP_064922107.1 or WP_064922455.1

5. L-asparaginase, EC 3.5.1.38
   L-Asparagine + H2O → L-Aspartate + Ammonium  (cytosol)
   Genes: WP_082952519.1

6. Asparagine synthase (glutamine-hydrolysing), EC 6.3.5.4
   L-Aspartate + ATP + L-Glutamine + H2O → AMP + L-Asparagine + L-Glutamate + H+ + Diphosphate  (cytosol)
   Genes: WP_064920796.1

7. L-aspartate oxidase, EC 1.4.3.2
   L-Aspartate + H2O + O2 → Hydrogen peroxide + Ammonium + Oxaloacetate  (cytosol)
   Genes: WP_082952509.1

Genes: WP_064921392.1, WP_082952746.1, WP_082952519.1, WP_064920796.1, WP_082952509.1, WP_064921014.1, WP_064922107.1, WP_064922455.1, WP_064922257.1

Subsystem: Alanine and Aspartate Metabolism